L-methionine biosynthesis via salvage pathway in Candidatus Regiella insecticola LSR1

Class: Amino-acid biosynthesis. Proteins placed by automatic annotation (unreviewed entries).

Sub-pathway: S-methyl-5-thio-alpha-D-ribose 1-phosphate from S-methyl-5'-thioadenosine (hydrolase route)
Step 1 of 2: adenosylhomocysteine nucleosidase (EC 3.2.2.9); methylthioadenosine nucleosidase (EC 3.2.2.16). Genes: mtn (REG_1562, E0WUN3)
  S-methyl-5'-thioadenosine + H2O = 5-(methylsulfanyl)-D-ribose + adenine [RHEA:13617]
  S-adenosyl-L-homocysteine + H2O = S-(5-deoxy-D-ribos-5-yl)-L-homocysteine + adenine [RHEA:17805]
  5'-deoxyadenosine + H2O = 5-deoxy-D-ribose + adenine [RHEA:29859]
